One subsystem of EMBL GEMs Pontibaca methylaminivorans DSM 21219, a genome-scale metabolic model of Pontibaca methylaminivorans DSM 21219: 6 reactions and 2 genes.
The model file names no subsystems; reactions are grouped by the subsystem or pathway that their identifiers have in BiGG, VMH, KEGG or MetaCyc, so a group may be only a fragment of its pathway.

1. 4 hydroxyphenylacetate 3 monooxygenase FADH2, EC 1.14.14.9
   FADH2 + O2 + 4-Hydroxyphenylacetate → FAD + H2O + 3-4-Dihydroxyphenylacetate  (cytosol)
   Genes: WP_076649878.1

2. 3 4 dihydroxyphenylacetate 2 3 dioxygenase, EC 1.13.11.15
   O2 + 3-4-Dihydroxyphenylacetate → H+ + 2-Hydroxy-5-carboxymethylmuconate-Semialdehyde  (cytosol)

3. 4 carboxy 2 hydroxymuconate 6 semialdehyde dehydrogenase, EC 1.2.1.60
   H2O + NAD+ + 2-Hydroxy-5-carboxymethylmuconate-Semialdehyde → 2 H+ + NADH + 5-Carboxymethyl-2-hydroxymuconate  (cytosol)

4. 5 carboxy 2 oxohept 3 enedioate decarboxylation
   H+ + 5-Carboxy-2-oxohept-3-enedioate → CO2 + 2-Hydroxyhepta-2-4-dienedioate  (cytosol)
   Genes: WP_076649328.1

5. 2hh24dd hydratase
   H2O + 2-Hydroxyhepta-2-4-dienedioate → 4-Hydroxy-2-ketopimelate  (cytosol)

6. 4h2kpi Lyase, EC 4.1.2.52
   4-Hydroxy-2-ketopimelate → Pyruvate + Succinic semialdehyde  (cytosol)

Subsystem: 4 hydroxyphenylacetate catabolism